One subsystem of KBase model GCF_000970285.1, a genome-scale metabolic model of Methanosarcina horonobensis HB-1 = JCM 15518: 25 reactions and 4 genes.
The model file names no subsystems; reactions are grouped by the subsystem or pathway that their identifiers have in BiGG, VMH, KEGG or MetaCyc, so a group may be only a fragment of its pathway.

- L-Serine + CDP-1,2-ditetradecanoylglycerol -> CMP + 2 H+ + phosphatidylserine ditetradecanoyl in the cytosol. Phosphatidylserine syntase (n-C14:0) (EC 2.7.8.8), encoded by MSHOH_RS21350.
- 2 H+ + phosphatidylserine ditetradecanoyl <-> CO2 + phosphatidylethanolamine ditetradecanoyl in the cytosol. Phosphatidylserine decarboxylase (n-C14:0) (EC 4.1.1.65), encoded by MSHOH_RS21355.
- L-Serine + CDP-1,2-dihexadec-9-enoylglycerol -> CMP + 2 H+ + phosphatidylserine dihexadec-9-enoyl in the cytosol. Phosphatidylserine syntase (n-C16:1) (EC 2.7.8.8), encoded by MSHOH_RS21350.
- 2 H+ + phosphatidylserine dihexadec-9-enoyl <-> CO2 + phosphatidylethanolamine dihexadec-9enoyl in the cytosol. Phosphatidylserine decarboxylase (n-C16:1) (EC 4.1.1.65), encoded by MSHOH_RS21355.
- L-Serine + CDP-1,2-didodecanoylglycerol -> CMP + 2 H+ + phosphatidylserine didodecanoyl in the cytosol. Phosphatidylserine syntase (n-C12:0) (EC 2.7.8.8), encoded by MSHOH_RS21350.
- 2 H+ + phosphatidylserine didodecanoyl <-> CO2 + phosphatidylethanolamine didodecanoyl in the cytosol. Phosphatidylserine decarboxylase (n-C12:0) (EC 4.1.1.65), encoded by MSHOH_RS21355.
- L-Serine + CDP-1,2-dioctadec-11-enoylglycerol -> CMP + 2 H+ + phosphatidylserine dioctadec-11-enoyl in the cytosol. Phosphatidylserine syntase (n-C18:1) (EC 2.7.8.8), encoded by MSHOH_RS21350.
- 2 H+ + phosphatidylserine dioctadec-11-enoyl <-> CO2 + phosphatidylethanolamine dioctadec-11-enoyl in the cytosol. Phosphatidylserine decarboxylase (n-C18:1) (EC 4.1.1.65), encoded by MSHOH_RS21355.
- L-Serine + CDP-1,2-ditetradec-7-enoylglycerol -> CMP + 2 H+ + phosphatidylserine ditetradec-7-enoyl in the cytosol. Phosphatidylserine syntase (n-C14:1) (EC 2.7.8.8), encoded by MSHOH_RS21350.
- 2 H+ + phosphatidylserine ditetradec-7-enoyl <-> CO2 + phosphatidylethanolamine ditetradec-7-enoyl in the cytosol. Phosphatidylserine decarboxylase (n-C14:1) (EC 4.1.1.65), encoded by MSHOH_RS21355.
- L-Serine + CDP-1,2-dihexadecanoylglycerol -> CMP + 2 H+ + phosphatidylserine dihexadecanoyl in the cytosol. Phosphatidylserine syntase (n-C16:0) (EC 2.7.8.8), encoded by MSHOH_RS21350.
- 2 H+ + phosphatidylserine dihexadecanoyl <-> CO2 + phosphatidylethanolamine dihexadecanoyl in the cytosol. Phosphatidylserine decarboxylase (n-C16:0) (EC 4.1.1.65), encoded by MSHOH_RS21355.
- CTP + 1,2-dioctadecanoyl-sn-glycerol 3-phosphate -> PPi + H+ + CDP-1,2-dioctadecanoylglycerol in the cytosol. CDP-diacylglycerol synthetase (n-C18:0) (EC 2.7.7.41), no gene assigned.
- L-Serine + CDP-1,2-dioctadecanoylglycerol -> CMP + 2 H+ + phosphatidylserine dioctadecanoyl in the cytosol. Phosphatidylserine syntase (n-C18:0) (EC 2.7.8.8), encoded by MSHOH_RS21350.
- 2 H+ + phosphatidylserine dioctadecanoyl <-> CO2 + phosphatidylethanolamine dioctadecanoyl in the cytosol. Phosphatidylserine decarboxylase (n-C18:0) (EC 4.1.1.65), encoded by MSHOH_RS21355.
- Glycerol-3-phosphate + CDP-1,2-dioctadecanoylglycerol <-> CMP + Phosphatidylglycerophosphate dioctadecanoyl in the cytosol. Phosphatidylglycerol synthase (n-C18:0) (EC 2.7.8.5), encoded by MSHOH_RS20590 and MSHOH_RS19685.
- NADH + H+ + Glycerone-phosphate -> NAD + Glycerol-3-phosphate in the cytosol. sn-Glycerol-3-phosphate:NAD+ 2-oxidoreductase (EC 1.1.1.8, 1.1.1.94), no gene assigned. KEGG R00842.
- Glycerol-3-phosphate + CDP-1,2-dihexadecanoylglycerol <-> CMP + Phosphatidylglycerophosphate dihexadecanoyl in the cytosol. Phosphatidylglycerol synthase (n-C16:0) (EC 2.7.8.5), encoded by MSHOH_RS20590 and MSHOH_RS19685.
- Glycerol-3-phosphate + CDP-1,2-dioctadec-11-enoylglycerol <-> CMP + Phosphatidylglycerophosphate dioctadec-11-enoyl in the cytosol. Phosphatidylglycerol synthase (n-C18:1) (EC 2.7.8.5), encoded by MSHOH_RS20590 and MSHOH_RS19685.
- Glycerol-3-phosphate + CDP-1,2-ditetradec-7-enoylglycerol <-> CMP + Phosphatidylglycerophosphate ditetradec-7-enoyl in the cytosol. Phosphatidylglycerol synthase (n-C14:1) (EC 2.7.8.5), encoded by MSHOH_RS20590 and MSHOH_RS19685.
- Glycerol-3-phosphate + CDP-1,2-ditetradecanoylglycerol <-> CMP + Phosphatidylglycerophosphate ditetradecanoyl in the cytosol. Phosphatidylglycerol synthase (n-C14:0) (EC 2.7.8.5), encoded by MSHOH_RS20590 and MSHOH_RS19685.
- Glycerol-3-phosphate + CDP-1,2-didodecanoylglycerol <-> CMP + Phosphatidylglycerophosphate didodecanoyl in the cytosol. Phosphatidylglycerol synthase (n-C12:0) (EC 2.7.8.5), encoded by MSHOH_RS20590 and MSHOH_RS19685.
- Glycerol-3-phosphate + CDP-1,2-dihexadec-9-enoylglycerol <-> CMP + Phosphatidylglycerophosphate dihexadec-9-enoyl in the cytosol. Phosphatidylglycerol synthase (n-C16:1) (EC 2.7.8.5), encoded by MSHOH_RS20590 and MSHOH_RS19685.
- 1,2-dioctadecanoyl-sn-glycerol 3-phosphate + Phosphatidylglycerol dioctadecanoyl -> H2O + cardiolipin tetraoctadecanoyl in the cytosol. cardiolipin hydrolase (periplasm, n-C18:0), no gene assigned.
- Glycerol + cardiolipin tetraoctadecanoyl -> 2 Phosphatidylglycerol dioctadecanoyl in the cytosol. cardiolipin synthase (periplasmic, n-C18:0), no gene assigned.

Subsystem: Glycerophospholipid metabolism